Organism: Ophiocordyceps camponoti-floridani. Proteins placed by automatic annotation (unreviewed entries).

Other members. Genes: GQ602_006834 (A0A8H4VB71)

Pathway: glycerol degradation via glycerol kinase pathway (polyol metabolism) in Ophiocordyceps camponoti-floridani.
